Pathway: C5-Branched dibasic acid metabolism - Leuconostoc sp. C2
KEGG pathway lec00660
Organism: Leuconostoc sp. C2 (Prokaryotes > Bacteria > Bacilli > Leuconostoc)
Projected from a reference pathway through KEGG orthologs, so not all of it need apply to this organism.
Class: Metabolism > Carbohydrate metabolism

Isoleucine biosynthesis, pyruvate => 2-oxobutanoate (module M00535, partly present):
1. Pyruvate => (R)-2-Methylmalate. Reaction R07399. No gene is listed for this step.
2. (R)-2-Methylmalate <=> 2-Methylmaleate. (R)-2-Methylmalate <=> 2-Methylmaleate + H2O (R03896, EC 4.2.1.35). Catalysed by 3-isopropylmalate/(R)-2-methylmalate dehydratase large subunit: LGMK_05090; 3-isopropylmalate/(R)-2-methylmalate dehydratase small subunit: LGMK_05085.
3. 2-Methylmaleate <=> D-erythro-3-Methylmalate. 2-Methylmaleate + H2O <=> D-erythro-3-Methylmalate (R03898, EC 4.2.1.35). Catalysed by 3-isopropylmalate/(R)-2-methylmalate dehydratase large subunit: LGMK_05090; 3-isopropylmalate/(R)-2-methylmalate dehydratase small subunit: LGMK_05085.
4. D-erythro-3-Methylmalate <=> 2-Oxobutanoate. 2-Oxobutanoate + CO2 + NADH + H+ <=> D-erythro-3-Methylmalate + NAD+ (R00994, EC 1.1.1.85). Catalysed by 3-isopropylmalate dehydrogenase: LGMK_05095.

Further reactions:
  Pyruvate => (S)-2-Acetolactate. (S)-2-Acetolactate + CO2 <=> 2 Pyruvate (R00226, EC 2.2.1.6). Catalysed by acetolactate synthase I/II/III large subunit: LGMK_04315.
  (S)-2-Acetolactate => (R)-Acetoin. (S)-2-Acetolactate <=> (R)-Acetoin + CO2 (R02948, EC 4.1.1.5). Catalysed by acetolactate decarboxylase: LGMK_00245.
